A KEGG organism pathway
Organism: Nocardia gipuzkoensis (Prokaryotes > Bacteria > Actinomycetota > Nocardia)
Genes are placed on KEGG's reference pathway by orthology. The organism may not use every step.

## Reaction sequence 1
1. Pyruvate + Thiamin diphosphate => 2-(alpha-Hydroxyethyl)thiamine diphosphate. Pyruvate + Thiamin diphosphate <=> 2-(alpha-Hydroxyethyl)thiamine diphosphate + CO2 (R00014, EC 1.2.4.1). Catalysed by pyruvate dehydrogenase E1 component subunit alpha: pdhA (LTT66_32260); pyruvate dehydrogenase E1 component subunit beta: LTT66_32265; pyruvate dehydrogenase E1 component: aceE (LTT66_03350).
2. 2-(alpha-Hydroxyethyl)thiamine diphosphate + Enzyme N6-(lipoyl)lysine <=> [Dihydrolipoyllysine-residue acetyltransferase] S-acetyldihydrolipoyllysine + Thiamin diphosphate (R03270, EC 1.2.4.1). Catalysed by pyruvate dehydrogenase E1 component subunit alpha: pdhA; pyruvate dehydrogenase E1 component subunit beta: LTT66_32265; pyruvate dehydrogenase E1 component: aceE.
3. [Dihydrolipoyllysine-residue acetyltransferase] S-acetyldihydrolipoyllysine <=> Acetyl-CoA + Enzyme N6-(dihydrolipoyl)lysine. Acetyl-CoA + Enzyme N6-(dihydrolipoyl)lysine <=> CoA + [Dihydrolipoyllysine-residue acetyltransferase] S-acetyldihydrolipoyllysine (R02569, EC 2.3.1.12). Catalysed by pyruvate dehydrogenase E2 component (dihydrolipoyllysine-residue acetyltransferase): LTT66_32270, sucB (LTT66_02885).
* Alternative to steps 1-3: Pyruvate => Acetyl-CoA. Pyruvate + CoA + NAD+ <=> Acetyl-CoA + CO2 + NADH + H+ (R00209, EC 1.2.1.104). Catalysed by pyruvate dehydrogenase E1 component subunit alpha: pdhA; pyruvate dehydrogenase E1 component subunit beta: LTT66_32265; pyruvate dehydrogenase E1 component: aceE; dihydrolipoyl dehydrogenase: lpdA (LTT66_09445); pyruvate dehydrogenase E2 component (dihydrolipoyllysine-residue acetyltransferase): LTT66_32270, sucB. Alternatively: 2 Reduced ferredoxin + Acetyl-CoA + CO2 + 2 H+ <=> 2 Oxidized ferredoxin + Pyruvate + CoA (R01196, EC 1.2.7.11). Catalysed by 2-oxoglutarate/2-oxoacid ferredoxin oxidoreductase subunit alpha: LTT66_25325; 2-oxoglutarate/2-oxoacid ferredoxin oxidoreductase subunit beta: LTT66_25320.
4. Enzyme N6-(dihydrolipoyl)lysine <=> Enzyme N6-(lipoyl)lysine. Enzyme N6-(dihydrolipoyl)lysine + NAD+ <=> Enzyme N6-(lipoyl)lysine + NADH + H+ (R07618, EC 1.8.1.4). Catalysed by dihydrolipoyl dehydrogenase: lpdA.

## Reaction sequence 2
1. Acetyl-CoA <=> Acetyl phosphate. Acetyl-CoA + Orthophosphate <=> CoA + Acetyl phosphate (R00230, EC 2.3.1.8). Catalysed by phosphate acetyltransferase: pta (LTT66_09930).
2. Acetyl phosphate <=> Acetate. ATP + Acetate <=> ADP + Acetyl phosphate (R00315, EC 2.7.2.1). Catalysed by acetate kinase: LTT66_09925.

## Reaction sequence 3
1. Phosphoenolpyruvate + CO2 => Oxaloacetate. Orthophosphate + Oxaloacetate <=> H2O + Phosphoenolpyruvate + CO2 (R00345, EC 4.1.1.31). Catalysed by phosphoenolpyruvate carboxylase: ppc (LTT66_01465).
2. Oxaloacetate <=> (S)-Malate. (S)-Malate + NAD+ <=> Oxaloacetate + NADH + H+ (R00342, EC 1.1.1.37). Catalysed by malate dehydrogenase: LTT66_25315.

## Further reactions
* Pyruvate <=> Phosphoenolpyruvate. ATP + Pyruvate + Orthophosphate <=> AMP + Phosphoenolpyruvate + Diphosphate (R00206, EC 2.7.9.1). Catalysed by pyruvate, orthophosphate dikinase: LTT66_28690.
* Pyruvate <=> Phosphoenolpyruvate. ATP + Pyruvate + H2O <=> AMP + Phosphoenolpyruvate + Orthophosphate (R00199, EC 2.7.9.2). Catalysed by pyruvate, water dikinase: LTT66_30655, ppsA (LTT66_32075).
* Phosphoenolpyruvate => Pyruvate. ATP + Pyruvate <=> ADP + Phosphoenolpyruvate (R00200, EC 2.7.1.40). Catalysed by pyruvate kinase: pyk (LTT66_01805).
* Acetyl phosphate => Acetate. Acetyl phosphate + H2O <=> Acetate + Orthophosphate (R00317, EC 3.6.1.7). Catalysed by acylphosphatase: LTT66_23115.
* Acetate <=> Acetyl adenylate. ATP + Acetate <=> Diphosphate + Acetyl adenylate (R00316, EC 6.2.1.1). Catalysed by acetyl-CoA synthetase: LTT66_23265, acsA (LTT66_32255), acs (LTT66_02270), acs (LTT66_14505).
* Acetyl adenylate <=> Acetyl-CoA. Acetyl adenylate + CoA <=> AMP + Acetyl-CoA (R00236, EC 6.2.1.1). Catalysed by acetyl-CoA synthetase: LTT66_23265, acsA, acs.
* Acetyl-CoA => Acetoacetyl-CoA. 2 Acetyl-CoA <=> CoA + Acetoacetyl-CoA (R00238, EC 2.3.1.16, 2.3.1.9). Catalysed by acetyl-CoA C-acetyltransferase: LTT66_27850, LTT66_35190, LTT66_05990, LTT66_10535, LTT66_10590, LTT66_14125, LTT66_15540, LTT66_15680, LTT66_15700, LTT66_18495.
* Acetyl-CoA => (S)-Malate. (S)-Malate + CoA <=> Acetyl-CoA + H2O + Glyoxylate (R00472, EC 2.3.3.9). Catalysed by malate synthase: LTT66_35935.
* (S)-Malate <=> Pyruvate. (S)-Malate + NAD+ <=> Pyruvate + CO2 + NADH + H+ (R00214, EC 1.1.1.38). Catalysed by malate dehydrogenase (oxaloacetate-decarboxylating): LTT66_19280.
* Pyruvate => Oxaloacetate. ATP + Pyruvate + HCO3- <=> ADP + Orthophosphate + Oxaloacetate (R00344, EC 6.4.1.1). Catalysed by pyruvate carboxylase: LTT66_23020.
* Pyruvate => Acetate. Pyruvate + Ubiquinone + H2O <=> Acetate + Ubiquinol + CO2 (R03145, EC 1.2.5.1). Catalysed by pyruvate dehydrogenase (quinone): LTT66_33720.
* Acetyl-CoA => Malonyl-CoA. ATP + Acetyl-CoA + HCO3- <=> ADP + Orthophosphate + Malonyl-CoA (R00742, EC 6.4.1.2). Catalysed by acetyl-CoA carboxylase, biotin carboxylase subunit: LTT66_26685, LTT66_00085; acetyl-CoA carboxylase biotin carboxyl carrier protein: LTT66_26625, LTT66_00090; acetyl-CoA/propionyl-CoA/long-chain acyl-CoA carboxylase, biotin carboxylase, biotin carboxyl carrier protein: LTT66_06515; acetyl-CoA/propionyl-CoA carboxylase carboxyl transferase subunit: LTT66_03325.
* Acetyl-CoA => alpha-Isopropylmalate. alpha-Isopropylmalate + CoA <=> Acetyl-CoA + 3-Methyl-2-oxobutanoic acid + H2O (R01213, EC 2.3.3.13). Catalysed by 2-isopropylmalate synthase: LTT66_36235, leuA (LTT66_14245).
* (R)-Lactate <=> Pyruvate. (R)-Lactate + NAD+ <=> Pyruvate + NADH + H+ (R00704, EC 1.1.1.28). Catalysed by D-lactate dehydrogenase: LTT66_33015.
* Phosphoenolpyruvate => Pyruvate. Nucleoside triphosphate + Pyruvate <=> NDP + Phosphoenolpyruvate (R02320, EC 2.7.1.40). Catalysed by pyruvate kinase: pyk.
* Oxaloacetate <=> Phosphoenolpyruvate. GTP + Oxaloacetate <=> GDP + Phosphoenolpyruvate + CO2 (R00431, EC 4.1.1.32). Catalysed by phosphoenolpyruvate carboxykinase (GTP): LTT66_29235, LTT66_10700.
* Oxaloacetate <=> Phosphoenolpyruvate. ITP + Oxaloacetate <=> IDP + Phosphoenolpyruvate + CO2 (R00726, EC 4.1.1.32). Catalysed by phosphoenolpyruvate carboxykinase (GTP): LTT66_29235, LTT66_10700.
* (S)-Malate <=> Fumarate. (S)-Malate <=> Fumarate + H2O (R01082, EC 4.2.1.2). Catalysed by fumarate hydratase, class I: LTT66_26885; fumarate hydratase, class II: LTT66_18690.
* (S)-Malate <=> Oxaloacetate. (S)-Malate + FAD <=> Oxaloacetate + FADH2 (R01257, EC 1.1.5.4). Catalysed by malate dehydrogenase (quinone): mqo (LTT66_23685).
* (S)-Lactate => Acetate. (S)-Lactate + Oxygen <=> Acetate + CO2 + H2O (R00319, EC 1.13.12.4). Catalysed by lactate 2-monooxygenase: LTT66_28285, LTT66_13810.
* Ethanol <=> Acetaldehyde. Ethanol + NADP+ <=> Acetaldehyde + NADPH + H+ (R00746, EC 1.1.1.2). Catalysed by alcohol dehydrogenase (NADP+): LTT66_09110.
* Acetaldehyde <=> Acetyl-CoA. Acetaldehyde + CoA + NAD+ <=> Acetyl-CoA + NADH + H+ (R00228, EC 1.2.1.10). Catalysed by acetaldehyde dehydrogenase: LTT66_28990, LTT66_34605, LTT66_15380.
* Acetaldehyde <=> Acetate. Acetaldehyde + NAD+ + H2O <=> Acetate + NADH + H+ (R00710, EC 1.2.1.3). Catalysed by aldehyde dehydrogenase (NAD+): LTT66_27600, LTT66_27835, LTT66_35110, LTT66_10680.
* Acetaldehyde <=> Acetate. Acetaldehyde + NADP+ + H2O <=> Acetate + NADPH + H+ (R00711, EC 1.2.1.-). Catalysed by aldehyde dehydrogenase: LTT66_36855.
* Ethanol <=> Acetaldehyde. Ethanol + NAD+ <=> Acetaldehyde + NADH + H+ (R00754, EC 1.1.1.1). Catalysed by alcohol dehydrogenase: LTT66_26080; S-(hydroxymethyl)glutathione dehydrogenase / alcohol dehydrogenase: LTT66_03425; alcohol dehydrogenase, propanol-preferring: LTT66_36100, LTT66_20670.

## Compounds on the reference map, across all species
Pyruvate; Acetyl-CoA; Acetate; Oxaloacetate; Succinate; Formate; Thiamin diphosphate; Phosphoenolpyruvate; Malonyl-CoA; Acetaldehyde; Fumarate; (S)-Malate; (S)-Lactate; Acetyl phosphate; (R)-Lactate; Acetoacetyl-CoA; (S)-Lactaldehyde; Ethanol; Methylglyoxal; (R)-Lactaldehyde; (R)-2-Hydroxybutane-1,2,4-tricarboxylate; (R)-2-Ethylmalate; alpha-Isopropylmalate; Acetylenedicarboxylate; (R)-S-Lactoylglutathione; 2-Hydroxyethylenedicarboxylate; 2-(alpha-Hydroxyethyl)thiamine diphosphate; Acetyl adenylate; 2-Propylmalate; Enzyme N6-(lipoyl)lysine; Enzyme N6-(dihydrolipoyl)lysine; [Dihydrolipoyllysine-residue acetyltransferase] S-acetyldihydrolipoyllysine

Name of this pathway: Pyruvate metabolism - Nocardia gipuzkoensis
KEGG pathway ngp00620
Class: Metabolism > Carbohydrate metabolism

## Modules complete in this genome
* Phosphate acetyltransferase-acetate kinase pathway, acetyl-CoA => acetate (M00579)
* CAM (Crassulacean acid metabolism), dark (M00168)
* Pyruvate oxidation, pyruvate => acetyl-CoA (M00307)

## Related pathways
* Glycolysis / Gluconeogenesis; Citrate cycle (TCA cycle); Fatty acid biosynthesis; Alanine, aspartate and glutamate metabolism; Glycine, serine and threonine metabolism; Valine, leucine and isoleucine biosynthesis; Lysine biosynthesis; Glyoxylate and dicarboxylate metabolism; Propanoate metabolism; Butanoate metabolism; Nicotinate and nicotinamide metabolism; Biosynthesis of type II polyketide backbone; Biosynthesis of enediyne antibiotics
